A KEGG organism pathway
Organism: Bacillus pacificus (Prokaryotes > Bacteria > Bacilli > Bacillus)
Projected from a reference pathway through KEGG orthologs, so not all of it need apply to this organism.
Only part of this genome's gene assignments is listed here.

## Genes
pfkA (LMD38_03930): 6-phosphofructokinase [K00850; EC 2.7.1.11]
LMD38_07140: polyphosphate kinase [K00937; EC 2.7.4.1]
pnp (LMD38_08095): polyribonucleotide nucleotidyltransferase [K00962; EC 2.7.7.8]
eno (LMD38_01325): phosphopyruvate hydratase [K01689; EC 4.2.1.11]
rho (LMD38_00160): transcription termination factor Rho [K03628]
recQ (LMD38_13005): DNA helicase RecQ [K03654; EC 5.6.2.4]
LMD38_18930: ATP-dependent DNA helicase [K03654; EC 5.6.2.4]
hfq (LMD38_08570): host factor-I protein [K03666]
hfq (LMD38_18255): host factor-I protein [K03666]
hfq (LMD38_27920): host factor-I protein [K03666]
dnaK (LMD38_05420): molecular chaperone DnaK [K04043]
groEL (LMD38_24635): chaperonin GroEL [K04077; EC 5.6.1.7]
LMD38_14515: DEAD/DEAH box helicase [K05592; EC 5.6.2.7]
LMD38_24815: DEAD/DEAH box helicase [K05592; EC 5.6.2.7]
dbpA (LMD38_26530): ATP-dependent RNA helicase DbpA [K05592; EC 5.6.2.7]
rnr (LMD38_01355): ribonuclease R [K12573; EC 3.1.13.1]
rny (LMD38_08235): ribonucrease Y [K18682; EC 3.1.-.-]

Name of this pathway: RNA degradation - Bacillus pacificus
KEGG pathway bpac03018
Class: Genetic Information Processing > Folding, sorting and degradation
